MapMan bin: Protein homeostasis > ubiquitin-proteasome system > ubiquitin-fold protein deconjugation > ubiquitin deconjugation > OTU deubiquitinase activities > deubiquitinase (OTU5)
Species: Saccharum spontaneum
Database: MapMan bin assignment (PLAZA 5.0)
Identifier: 19.2.3.1.2.4
Parent bin: Protein homeostasis > ubiquitin-proteasome system > ubiquitin-fold protein deconjugation > ubiquitin deconjugation > OTU deubiquitinase activities

Genes assigned to this bin (4):
- Sspon.01G0030770-1A
- Sspon.01G0030770-1P
- Sspon.01G0030770-2D
- Sspon.01G0030780-2B
